One subsystem of EMBL GEMs Sphingobium cloacae NBRC 102517, a genome-scale metabolic model of Sphingobium cloacae NBRC 102517: 6 reactions and 7 genes.
The model file names no subsystems; reactions are grouped by the subsystem or pathway that their identifiers have in BiGG, VMH, KEGG or MetaCyc, so a group may be only a fragment of its pathway.

reaction | equation | compartment | EC | gene rule | PMID
L-glutamate ferredoxin oxidoreductase | 2-Oxoglutarate + L-Glutamine + 2 H+ + 2 Reduced ferredoxin => 2 L-Glutamate + 2 Oxidized ferredoxin | cytosol | 1.4.7.1 | WP_066517960.1 | -
GLYCL 2 | CO2 + 5,10-Methylenetetrahydrofolate + NADH + Ammonium => Glycine + NAD+ + 5,6,7,8-Tetrahydrofolate | cytosol | 2.1.2.10 | WP_066518267.1 | -
Carboxylic acid dissociation | CO2 + H2O <=> Carbonic acid | cytosol | - | WP_066514352.1 or WP_066514353.1 | -
Nitric oxide dioxygenase | NADH + 2 Nitric oxide + 2 O2 => H+ + NAD+ + 2 Nitrate | cytosol | 1.14.12.17 | WP_066516568.1 or WP_066517258.1 | -
Nitric oxide dioxygenase | NADPH + 2 Nitric oxide + 2 O2 => H+ + NADP+ + 2 Nitrate | cytosol | 1.14.12.17 | WP_066516568.1 or WP_066517258.1 | -
Nitric Oxide reductase (cytochrome b) periplasmic | Menaquinol 8 [cytosol] + 2 Nitric oxide [periplasm] => Menaquinone 8 [cytosol] + H2O [periplasm] + Nitrous oxide [periplasm] | several | - | WP_066516557.1 | -

Subsystem: Nitrogen metabolism